Peroxisome - Agrococcus sp. SGAir0287
KEGG pathway agg04146
Organism: Agrococcus sp. SGAir0287 (Prokaryotes > Bacteria > Actinomycetota > Agrococcus)
The steps and any description are KEGG's general ones. This genome's genes are matched to them by orthology.
Class: Cellular Processes > Transport and catabolism

Genes
C1N71_12605: acyl-CoA dehydrogenase [K00232; EC 1.3.3.6]
C1N71_08820: long-chain fatty acid--CoA ligase [K01897; EC 6.2.1.3]
C1N71_05005: NAD(+) diphosphatase [K03426; EC 3.6.1.22]
C1N71_04930: FAD-binding oxidoreductase [K00803; EC 2.5.1.26]
C1N71_04950: HAD-IB family hydrolase [K13356; EC 1.2.1.84]
mvk (C1N71_05275): mevalonate kinase [K00869; EC 2.7.1.36]
C1N71_11540: NADP-dependent isocitrate dehydrogenase [K00031; EC 1.1.1.42]
C1N71_01665: hydroxymethylglutaryl-CoA lyase [K01640; EC 4.1.3.4]
C1N71_09915: hydroxymethylglutaryl-CoA lyase [K01640; EC 4.1.3.4]
C1N71_00900: catalase [K03781; EC 1.11.1.6]
C1N71_07375: superoxide dismutase [K04564; EC 1.15.1.1]
